Pantothenate and CoA biosynthesis in unclassified Clostridiales 5 (metagenomic species pangenome msp_0643)
Subsystem of Gut microbiome atlas model msp_0643, a genome-scale metabolic model of unclassified Clostridiales 5 (metagenomic species pangenome msp_0643). It holds 7 reactions.
The model file names no subsystems; reactions are grouped by the subsystem or pathway that their identifiers have in BiGG, VMH, KEGG or MetaCyc, so a group may be only a fragment of its pathway.

reaction | equation | compartment | EC | gene rule | PMID
rxn02128: ATP:pantothenate 4'-phosphotransferase | ATP + Pantetheine => ADP + Phosphopantetheine | cytosol | 2.7.1.33, 2.7.1.34 | - | -
rxn02175: ATP:pantetheine-4'-phosphate adenylyltransferase | ATP + Phosphopantetheine <=> PPi + Dephospho-CoA | cytosol | 2.7.7.3 | - | -
rxn00100: ATP:dephospho-CoA 3'-phosphotransferase | ATP + Dephospho-CoA => ADP + CoA | cytosol | 2.7.1.24 | - | -
rxn03047: ATP:pantothenate 4'-phosphotransferase | ATP + N-Pantothenoylcysteine <=> ADP + (R)-4'-Phosphopantothenoyl-L-cysteine | cytosol | 2.7.1.33 | - | -
rxn02341: N-[(R)-4'-Phosphopantothenoyl]-L-cysteine carboxy-lyase | H+ + (R)-4'-Phosphopantothenoyl-L-cysteine => CO2 + Phosphopantetheine | cytosol | 4.1.1.36 | - | -
rxn06023: CoA:apo-[acyl-carrier-protein] pantetheinephosphotransferase | CoA + apo-ACP => Adenosine 3-5-bisphosphate + ACP | cytosol | 2.7.8.7 | - | -
rxn12510: ATP:pantothenate 4'-phosphotransferase | ATP + PAN => ADP + 4-phosphopantothenate | cytosol | 2.7.1.33 | - | -